Pyridoxine 5'-phosphate biosynthesis in Neogale vison

Class: Cofactor biosynthesis. Proteins placed by automatic annotation (unreviewed entries).

Sub-pathway: pyridoxine 5'-phosphate from D-erythrose 4-phosphate
Step 3 of 5: phosphoserine transaminase (EC 2.6.1.52). Genes: SERC (U6CMZ2), ENSNVIG00000014279.1 (A0A8C7BB84)
  O-phospho-L-serine + 2-oxoglutarate = 3-phosphooxypyruvate + L-glutamate [RHEA:14329]
